# FLG2
Organism: Homo sapiens

Predicted complexes listed under this subunit:
KRT13, DCD, KRT17, CCDC27, FLG2 [hu.MAP3]